glycine cleavage

Organism: Escherichia coli Nissle 1917
Source: ECOL316435-WGSCyc 22.0 (computationally predicted pathway/genome database)

Identifier: GLYCLEAV-PWY
Synonyms: glycine cleavage system; glycine decarboxylase complex; gcv system; glycine cleavage complex
Pathway class: Glycine Degradation
Part of: glycine biosynthesis II
Evidence: computational

Reaction steps:
1. glycine + a [glycine-cleavage complex H protein] N6-lipoyl-L-lysine => a [glycine-cleavage complex H protein] N6-aminomethyldihydrolipoyl-L-lysine + CO2 (EC 1.4.4.2)
   enzyme: Glycine dehydrogenase [decarboxylating] (glycine cleavage system P protein), encoded by GNBM-2975
   follows step 3
2. a [glycine-cleavage complex H protein] N6-aminomethyldihydrolipoyl-L-lysine + tetrahydrofolate => a [glycine-cleavage complex H protein] N6-dihydrolipoyl-L-lysine + 5,10-methylenetetrahydrofolate + ammonia (EC 2.1.2.10)
   enzyme: Aminomethyltransferase (glycine cleavage system T protein), encoded by GNBM-2977
3. a [glycine-cleavage complex H protein] N6-dihydrolipoyl-L-lysine + NAD+ => a [glycine-cleavage complex H protein] N6-lipoyl-L-lysine + NADH + H+ (EC 1.8.1.4)
   no enzyme is linked to this step in the database

Genes (5): GNBM-2975, GNBM-2977, GNBM-3742, GNBM-3504, GNBM-3798
